L-isoleucine biosynthesis in Nocardioides euryhalodurans

Class: Amino-acid biosynthesis. Proteins placed by automatic annotation (unreviewed entries).

Sub-pathway: 2-oxobutanoate from L-threonine
Step 1 of 1: threonine ammonia-lyase (EC 4.3.1.19). Genes: EXE57_16015 (A0A4P7GNG1)
  L-threonine = 2-oxobutanoate + NH4(+) [RHEA:22108]

Sub-pathway: 2-oxobutanoate from pyruvate
Step 1 of 3: (R)-citramalate synthase (EC 2.3.3.21). Genes: EXE57_18285 (A0A4P7GPU2)
  pyruvate + acetyl-CoA + H2O = (3R)-citramalate + CoA + H(+) [RHEA:19045]

Sub-pathway: L-isoleucine from 2-oxobutanoate
Step 1 of 4: acetolactate synthase (EC 2.2.1.6). Genes: EXE57_18165 (A0A4P7GQ84), ilvN (EXE57_18170, A0A4V1BEB0)
  2 pyruvate + H(+) = (2S)-2-acetolactate + CO2 [RHEA:25249]
Step 2 of 4: ketol-acid reductoisomerase (NADP(+)) (EC 1.1.1.86); ketol-acid reductoisomerase [NAD(P)(+)] (EC 1.1.1.383). Genes: ilvC (EXE57_18175, A0A4P7GPG1)
  (2R)-2,3-dihydroxy-3-methylbutanoate + NADP(+) = (2S)-2-acetolactate + NADPH + H(+) [RHEA:22068]
  (2R,3R)-2,3-dihydroxy-3-methylpentanoate + NADP(+) = (S)-2-ethyl-2-hydroxy-3-oxobutanoate + NADPH + H(+) [RHEA:13493]
Step 3 of 4: dihydroxy-acid dehydratase (EC 4.2.1.9). Genes: ilvD (EXE57_18135, A0A4P7GP32)
  (2R)-2,3-dihydroxy-3-methylbutanoate = 3-methyl-2-oxobutanoate + H2O [RHEA:24809]
  (2R,3R)-2,3-dihydroxy-3-methylpentanoate = (S)-3-methyl-2-oxopentanoate + H2O [RHEA:27694]
Step 4 of 4: branched-chain-amino-acid transaminase (EC 2.6.1.42). Genes: EXE57_18265 (A0A4P7GPF4)
  L-valine + 2-oxoglutarate = 3-methyl-2-oxobutanoate + L-glutamate [RHEA:24813]
  L-isoleucine + 2-oxoglutarate = (S)-3-methyl-2-oxopentanoate + L-glutamate [RHEA:24801]
  L-leucine + 2-oxoglutarate = 4-methyl-2-oxopentanoate + L-glutamate [RHEA:18321]
